# Thiamine metabolism - Thermococcus peptonophilus
KEGG pathway tpep00730
Organism: Thermococcus peptonophilus (Prokaryotes > Archaea > Methanobacteriota > Thermococcus)
Derived from the reference map by orthology, which does not show that the pathway is active here.
Only part of this genome's gene assignments is listed here.
Class: Metabolism > Metabolism of cofactors and vitamins

[Thiamine biosynthesis, archaea, AIR (+ NAD+) => TMP/TPP (module M00896, complete in this genome)]
(1) Glycine + NAD+ => ADP-5-ethyl-4-methylthiazole-2-carboxylate. NAD+ + Glycine + Hydrogen sulfide <=> Nicotinamide + ADP-5-ethyl-4-methylthiazole-2-carboxylate + 3 H2O (R12026, EC 2.4.2.59). Catalysed by sulfide-dependent adenosine diphosphate thiazole synthase: A0127_02260.
(2) ADP-5-ethyl-4-methylthiazole-2-carboxylate => 2-(2-Carboxy-4-methylthiazol-5-yl)ethyl phosphate. Reaction R10711.
(3) New starting compound: Aminoimidazole ribotide => 4-Amino-2-methyl-5-(phosphooxymethyl)pyrimidine. Aminoimidazole ribotide + S-Adenosyl-L-methionine <=> 4-Amino-2-methyl-5-(phosphooxymethyl)pyrimidine + 5'-Deoxyadenosine + L-Methionine + Formate + CO (R03472, EC 4.1.99.17). Catalysed by phosphomethylpyrimidine synthase: A0127_02255.
(4) 4-Amino-2-methyl-5-(phosphooxymethyl)pyrimidine => 4-Amino-5-hydroxymethyl-2-methylpyrimidine diphosphate. ATP + 4-Amino-2-methyl-5-(phosphooxymethyl)pyrimidine <=> ADP + 4-Amino-5-hydroxymethyl-2-methylpyrimidine diphosphate (R04509, EC 2.7.4.7). Catalysed by hydroxymethylpyrimidine kinase / phosphomethylpyrimidine kinase / thiamine-phosphate diphosphorylase: A0127_02265.
(5) 4-Amino-5-hydroxymethyl-2-methylpyrimidine diphosphate + 2-(2-Carboxy-4-methylthiazol-5-yl)ethyl phosphate => Thiamin monophosphate. 4-Amino-5-hydroxymethyl-2-methylpyrimidine diphosphate + 2-(2-Carboxy-4-methylthiazol-5-yl)ethyl phosphate <=> Thiamin monophosphate + Diphosphate + CO2 (R10712, EC 2.5.1.3). Catalysed by hydroxymethylpyrimidine kinase / phosphomethylpyrimidine kinase / thiamine-phosphate diphosphorylase: A0127_02265.
(6) Thiamin monophosphate => Thiamin diphosphate. ATP + Thiamin monophosphate <=> ADP + Thiamin diphosphate (R00617, EC 2.7.4.16). Catalysed by thiamine-monophosphate kinase: A0127_00640.

[Thiamine salvage pathway, HMP/HET => TMP (module M00899, partly present)]
(1) 5-(2-Hydroxyethyl)-4-methylthiazole => 4-Methyl-5-(2-phosphooxyethyl)thiazole. Reaction R04448.
(2) New starting compound: 4-Amino-5-hydroxymethyl-2-methylpyrimidine => 4-Amino-2-methyl-5-(phosphooxymethyl)pyrimidine. ATP + 4-Amino-5-hydroxymethyl-2-methylpyrimidine <=> ADP + 4-Amino-2-methyl-5-(phosphooxymethyl)pyrimidine (R03471, EC 2.7.1.49). Catalysed by hydroxymethylpyrimidine kinase / phosphomethylpyrimidine kinase / thiamine-phosphate diphosphorylase: A0127_02265.
(3) 4-Amino-2-methyl-5-(phosphooxymethyl)pyrimidine => 4-Amino-5-hydroxymethyl-2-methylpyrimidine diphosphate. Reaction R04509 (A0127_02265), as in step 4 of module M00896.
(4) 4-Amino-5-hydroxymethyl-2-methylpyrimidine diphosphate + 4-Methyl-5-(2-phosphooxyethyl)thiazole => Thiamin monophosphate. 4-Amino-5-hydroxymethyl-2-methylpyrimidine diphosphate + 4-Methyl-5-(2-phosphooxyethyl)thiazole <=> Diphosphate + Thiamin monophosphate (R03223, EC 2.5.1.3). Catalysed by hydroxymethylpyrimidine kinase / phosphomethylpyrimidine kinase / thiamine-phosphate diphosphorylase: A0127_02265.

[Further reactions]
- Adenylyl-[sulfur-carrier protein] => Thiocarboxy-[sulfur-carrier protein]. [Enzyme]-S-sulfanylcysteine + Adenylyl-[sulfur-carrier protein] + Reduced acceptor <=> AMP + Thiocarboxy-[sulfur-carrier protein] + [Enzyme]-cysteine + Acceptor (R07461, EC 2.8.1.4). Catalysed by tRNA uracil 4-sulfurtransferase: A0127_00920, A0127_02460, A0127_02470.
- Thiamin diphosphate => Thiamin monophosphate. Thiamin diphosphate + H2O <=> Thiamin monophosphate + Orthophosphate (R00615, EC 3.6.1.15). Catalysed by nucleoside-triphosphatase: A0127_01925.
- Thiamin diphosphate => Thiamin triphosphate. Thiamin diphosphate + ADP <=> Thiamin triphosphate + AMP (R11319, EC 2.7.4.3). Catalysed by adenylate kinase: A0127_01030, A0127_07595, A0127_07970.

[Modules complete in this genome]
- Thiamine biosynthesis, archaea, AIR (+ NAD+) => TMP/TPP (M00896)
